# Fatty acid degradation - Aeribacillus pallidus
KEGG pathway apak00071
Organism: Aeribacillus pallidus (Prokaryotes > Bacteria > Bacilli > Aeribacillus)
Projected from a reference pathway through KEGG orthologs, so not all of it need apply to this organism.
Only part of this genome's gene assignments is listed here.
Class: Metabolism > Lipid metabolism

Reactions
(S)-3-Hydroxyhexadecanoyl-CoA <=> 3-Oxopalmitoyl-CoA. (S)-3-Hydroxyhexadecanoyl-CoA + NAD+ <=> 3-Oxopalmitoyl-CoA + NADH + H+ (R04737, EC 1.1.1.35). Catalysed by 3-hydroxyacyl-CoA dehydrogenase: AP3564_08895.
3-Oxopalmitoyl-CoA <=> Tetradecanoyl-CoA + Acetyl-CoA. Tetradecanoyl-CoA + Acetyl-CoA <=> CoA + 3-Oxopalmitoyl-CoA (R03991, EC 2.3.1.16). Catalysed by acetyl-CoA acyltransferase: AP3564_08900.
(S)-3-Hydroxytetradecanoyl-CoA <=> 3-Oxotetradecanoyl-CoA. (S)-3-Hydroxytetradecanoyl-CoA + NAD+ <=> 3-Oxotetradecanoyl-CoA + NADH (R04739, EC 1.1.1.35). Catalysed by 3-hydroxyacyl-CoA dehydrogenase: AP3564_08895.
3-Oxotetradecanoyl-CoA <=> Lauroyl-CoA + Acetyl-CoA. Lauroyl-CoA + Acetyl-CoA <=> CoA + 3-Oxotetradecanoyl-CoA (R03858, EC 2.3.1.16). Catalysed by acetyl-CoA acyltransferase: AP3564_08900.
(S)-3-Hydroxydodecanoyl-CoA <=> 3-Oxododecanoyl-CoA. (S)-3-Hydroxydodecanoyl-CoA + NAD+ <=> 3-Oxododecanoyl-CoA + NADH + H+ (R04741, EC 1.1.1.35). Catalysed by 3-hydroxyacyl-CoA dehydrogenase: AP3564_08895.
3-Oxododecanoyl-CoA <=> Decanoyl-CoA + Acetyl-CoA. Decanoyl-CoA + Acetyl-CoA <=> CoA + 3-Oxododecanoyl-CoA (R04742, EC 2.3.1.16). Catalysed by acetyl-CoA acyltransferase: AP3564_08900.
(S)-Hydroxydecanoyl-CoA <=> 3-Oxodecanoyl-CoA. (S)-Hydroxydecanoyl-CoA + NAD+ <=> 3-Oxodecanoyl-CoA + NADH + H+ (R04743, EC 1.1.1.35). Catalysed by 3-hydroxyacyl-CoA dehydrogenase: AP3564_08895.
3-Oxodecanoyl-CoA <=> Octanoyl-CoA + Acetyl-CoA. Octanoyl-CoA + Acetyl-CoA <=> CoA + 3-Oxodecanoyl-CoA (R03778, EC 2.3.1.16). Catalysed by acetyl-CoA acyltransferase: AP3564_08900.
(S)-3-Hydroxyoctanoyl-CoA <=> 3-Oxooctanoyl-CoA. (S)-3-Hydroxyoctanoyl-CoA + NAD+ <=> 3-Oxooctanoyl-CoA + NADH + H+ (R04745, EC 1.1.1.35). Catalysed by 3-hydroxyacyl-CoA dehydrogenase: AP3564_08895.
3-Oxooctanoyl-CoA <=> Hexanoyl-CoA + Acetyl-CoA. Hexanoyl-CoA + Acetyl-CoA <=> CoA + 3-Oxooctanoyl-CoA (R04747, EC 2.3.1.16). Catalysed by acetyl-CoA acyltransferase: AP3564_08900.
(S)-Hydroxyhexanoyl-CoA <=> 3-Oxohexanoyl-CoA. (S)-Hydroxyhexanoyl-CoA + NAD+ <=> 3-Oxohexanoyl-CoA + NADH + H+ (R04748, EC 1.1.1.35). Catalysed by 3-hydroxyacyl-CoA dehydrogenase: AP3564_08895.
3-Oxohexanoyl-CoA <=> Butanoyl-CoA + Acetyl-CoA. Acetyl-CoA + Butanoyl-CoA <=> CoA + 3-Oxohexanoyl-CoA (R01177, EC 2.3.1.16, 2.3.1.9). Catalysed by acetyl-CoA C-acetyltransferase: AP3564_02815, AP3564_08125; acetyl-CoA acyltransferase: AP3564_08900.
(S)-3-Hydroxybutanoyl-CoA <=> Acetoacetyl-CoA. (S)-3-Hydroxybutanoyl-CoA + NAD+ <=> Acetoacetyl-CoA + NADH + H+ (R01975, EC 1.1.1.35). Catalysed by 3-hydroxyacyl-CoA dehydrogenase: AP3564_08895.
Acetoacetyl-CoA <=> Acetyl-CoA. 2 Acetyl-CoA <=> CoA + Acetoacetyl-CoA (R00238, EC 2.3.1.16, 2.3.1.9). Catalysed by acetyl-CoA C-acetyltransferase: AP3564_02815, AP3564_08125; acetyl-CoA acyltransferase: AP3564_08900.
Hexadecanoic acid <=> Palmitoyl-CoA. ATP + Hexadecanoic acid + CoA <=> AMP + Palmitoyl-CoA + Diphosphate (R01280, EC 6.2.1.3). Catalysed by long-chain-fatty-acid---CoA ligase: AP3564_19175.
Primary alcohol <=> Aldehyde. Primary alcohol + NAD+ <=> Aldehyde + NADH + H+ (R00623, EC 1.1.1.1). Catalysed by alcohol dehydrogenase, propanol-preferring: AP3564_02700.
Aldehyde <=> Fatty acid. Aldehyde + NAD+ + H2O <=> Fatty acid + NADH + H+ (R00631, EC 1.2.1.3). Catalysed by aldehyde dehydrogenase (NAD+): AP3564_02695, AP3564_13090, AP3564_13315, AP3564_14975.

Modules complete in this genome
beta-Oxidation, acyl-CoA synthesis (M00086)
